Organism: Trochodendron aralioides
Source: MapMan bin assignment (PLAZA 5.0)

Genes assigned to this bin (1):
- TAR633G0073

MapMan bin: Protein biosynthesis > organelle machinery > plastidial ribosome > large ribosomal subunit proteome > component psRPL9
Identifier: 17.7.2.1.7
Parent bin: Protein biosynthesis > organelle machinery > plastidial ribosome > large ribosomal subunit proteome
